Organism: Homo sapiens
Evidence: text mining, prediction, high-throughput screens or automatic expansion of pathway diagrams; not curated as such by hand

Text-mined or predicted regulation:
FOXP1 (Forkhead box protein P1) induces transcription of [this gene product] [ExTRI; PMID 20713518]
MEF2A (Myocyte-specific enhancer factor 2A) induces transcription of [this gene product] [ExTRI; PMID 18260768]
NFKB1 complex induces transcription of [this gene product] [ExTRI; PMID 20097674]
NFKB1+NFKB2 complex induces transcription of [this gene product] [ExTRI; PMID 20097674]
NFKB1+REL complex induces transcription of [this gene product] [ExTRI; PMID 20097674]
NFKB1+RELA complex induces transcription of [this gene product] [ExTRI; PMID 20097674]
NFKB1+RELB complex induces transcription of [this gene product] [ExTRI; PMID 20097674]
NFKB2 complex induces transcription of [this gene product] [ExTRI; PMID 20097674]
NFKB2+REL complex induces transcription of [this gene product] [ExTRI; PMID 20097674]
NFKB2+RELA complex induces transcription of [this gene product] [ExTRI; PMID 20097674]
NFKB2+RELB complex induces transcription of [this gene product] [ExTRI; PMID 20097674]
REL complex induces transcription of [this gene product] [ExTRI; PMID 20097674]
RELA complex induces transcription of [this gene product] [ExTRI; PMID 20097674]
RELA+RELB complex induces transcription of [this gene product] [ExTRI; PMID 20097674]
RELB complex induces transcription of [this gene product] [ExTRI; PMID 20097674]
REL+RELA complex induces transcription of [this gene product] [ExTRI; PMID 20097674]
REL+RELB complex induces transcription of [this gene product] [ExTRI; PMID 20097674]
Transcription factors without a cited paper, each regulates transcription of [this gene product]: FOXA1, GATA2, RUNX1, STAT1 [PAZAR, DoRothEA confidence D]

Target: FGF16
Identifier: O43320
Protein name: Fibroblast growth factor 16